Organism: Cedecea davisae DSM 4568
Category: Metabolite Pathway / Metabolic
Propagated by homology from SMP0002107

Description:
ADP-L-glycero-β-D-manno-heptose is a precursor for the inner core lipopolysaccharide (LPS), which is the outer membrane of Gram-negative bacteria. LPS is consisted of lipid A, a core oligosaccharide, and an O-specific polysaccharide (O antigen). This biosynthesis pathway starts with catalyzation of D-sedoheptulose 7-phosphate that produced from pentose phosphate pathway to form D-glycero-D-manno-heptose 7-phosphate by lysophospholipid acyltransferase. D-glycero-D-manno-heptose 7-phosphate later undergoes catalyze to form D-glycero-β-D-manno-heptose 1,7-bisphosphate by fused heptose 7-phosphate kinase (also known as heptose 1-phosphate adenyltransferase) that powered by ATP. D-glycero-β-D-manno-heptose 1,7-bisphosphate will go through hydrolysis by D,D-heptose 1,7-bisphosphate phosphatase to form D-glycero-β-D-manno-heptose 1-phosphate and a phosphate. D-glycero-β-D-manno-heptose 1-phosphate will form ADP-D-Glycero-D-manno-heptose and diphosphate, and eventually ADP-D-Glycero-D-manno-heptose will be biotransformed to ADP-L-glycero-β-D-manno-heptose as the end product of this pathway by ADP-L-glycero-D-mannoheptose-6-epimerase.

Reactions among these elements:
1. D-glycero-β-D-manno-heptose 1,7-bisphosphate + Water => D-glycero-β-D-manno-heptose 1-phosphate + Phosphate; catalysed by D,D-heptose 1,7-bisphosphate phosphatase

Proteins:
1-acyl-sn-glycerol-3-phosphate acyltransferase; D,D-heptose 1,7-bisphosphate phosphatase; UDP-glucose 4-epimerase

Genes in the diagram:
HMPREF0201_04011, HMPREF0201_00952, HMPREF0201_00653, HMPREF0201_01111

Compounds and other labels in the diagram:
Adenosine diphosphate; Adenosine triphosphate; ADP-D-Glycero-D-manno-heptose; ADP-L-glycero-β-D-manno-heptose; D-glycero-D-manno-heptose 7-phosphate; D-glycero-β-D-manno-heptose 1,7-bisphosphate; D-glycero-β-D-manno-heptose 1-phosphate; D-Sedoheptulose 7-phosphate; diphosphate; Hydrogen Ion; Lipopolysaccharide; Phosphate; Water

Pathway: ADP-L-glycero-beta-D-manno-heptose Biosynthesis (SMP0488741)